Regulon: ONIVA02G09400 targets
Species: Oryza nivara
Database: PlantRegMap
Method: promoter scan with the factor's binding motif, no further support

Genes with the motif in their promoter (1727):
EPlONIG00000000014, EPlONIG00000000020, EPlONIG00000000035, EPlONIG00000000044, EPlONIG00000000046, EPlONIG00000000049, EPlONIG00000000051, EPlONIG00000000052, EPlONIG00000000060, EPlONIG00000000076, EPlONIG00000000087, EPlONIG00000000107, EPlONIG00000000116, EPlONIG00000000144, EPlONIG00000000157, EPlONIG00000000160, EPlONIG00000000172, EPlONIG00000000193, EPlONIG00000000206, EPlONIG00000000210, EPlONIG00000000227, EPlONIG00000000234, EPlONIG00000000235, EPlONIG00000000239, EPlONIG00000000241,
EPlONIG00000000246, EPlONIG00000000257, EPlONIG00000000258, EPlONIG00000000259, EPlONIG00000000269, EPlONIG00000000288, EPlONIG00000000289, EPlONIG00000000292, EPlONIG00000000314, EPlONIG00000000316, EPlONIG00000000330, EPlONIG00000000333, EPlONIG00000000351, EPlONIG00000000366, EPlONIG00000000370, EPlONIG00000000406, EPlONIG00000000452, EPlONIG00000000456, EPlONIG00000000464, EPlONIG00000000470, EPlONIG00000000482, EPlONIG00000000496, EPlONIG00000000508, EPlONIG00000000530, EPlONIG00000000537,
EPlONIG00000000576, EPlONIG00000000610, EPlONIG00000000636, EPlONIG00000000639, EPlONIG00000000640, EPlONIG00000000656, EPlONIG00000000657, EPlONIG00000000659, EPlONIG00000000695, EPlONIG00000000697, EPlONIG00000000737, EPlONIG00000000751, EPlONIG00000000755, EPlONIG00000000769, EPlONIG00000000777, EPlONIG00000000781, EPlONIG00000000785, EPlONIG00000000790, EPlONIG00000000792, EPlONIG00000000796, EPlONIG00000000822, EPlONIG00000000825, EPlONIG00000000842, EPlONIG00000000858, EPlONIG00000000890,
EPlONIG00000000893, EPlONIG00000000924, EPlONIG00000000936, EPlONIG00000000943, EPlONIG00000000949, EPlONIG00000000982, EPlONIG00000000985, EPlONIG00000000990, EPlONIG00000001014, EPlONIG00000001015, EPlONIG00000001017, EPlONIG00000001026, EPlONIG00000001035, EPlONIG00000001063, EPlONIG00000001072, EPlONIG00000001091, EPlONIG00000001127, EPlONIG00000001164, EPlONIG00000001195, EPlONIG00000001201, EPlONIG00000001216, EPlONIG00000001221, EPlONIG00000001224, EPlONIG00000001237, EPlONIG00000001246,
EPlONIG00000001256, EPlONIG00000001257, EPlONIG00000001258, EPlONIG00000001277, EPlONIG00000001290, EPlONIG00000001299, EPlONIG00000001301, EPlONIG00000001317, EPlONIG00000001319, EPlONIG00000001320, EPlONIG00000001336, EPlONIG00000001348, EPlONIG00000001361, EPlONIG00000001363, EPlONIG00000001371, EPlONIG00000001389, EPlONIG00000001390, EPlONIG00000001399, EPlONIG00000001404, EPlONIG00000001408, EPlONIG00000001428, EPlONIG00000001430, EPlONIG00000001431, EPlONIG00000001436, EPlONIG00000001444,
EPlONIG00000001477, EPlONIG00000001478, EPlONIG00000001480, EPlONIG00000001495, EPlONIG00000001499, EPlONIG00000001507, EPlONIG00000001508, EPlONIG00000001534, EPlONIG00000001538, EPlONIG00000001559, EPlONIG00000001580, EPlONIG00000001599, EPlONIG00000001601, EPlONIG00000001602, EPlONIG00000001612, EPlONIG00000001617, EPlONIG00000001627, EPlONIG00000001635, EPlONIG00000001641, EPlONIG00000001650, EPlONIG00000001658, EPlONIG00000001761, EPlONIG00000001777, EPlONIG00000001820, EPlONIG00000001927,
ONIVA01G00590, ONIVA01G00730, ONIVA01G00860, ONIVA01G01170, ONIVA01G01680, ONIVA01G02460, ONIVA01G02590, ONIVA01G03410, ONIVA01G03420, ONIVA01G03480, ONIVA01G03510, ONIVA01G03780, ONIVA01G03840, ONIVA01G03860, ONIVA01G03880, ONIVA01G03920, ONIVA01G04290, ONIVA01G04470, ONIVA01G04750, ONIVA01G04860, ONIVA01G04970, ONIVA01G05380, ONIVA01G05400, ONIVA01G05960, ONIVA01G06850,
ONIVA01G06980, ONIVA01G07000, ONIVA01G07550, ONIVA01G07560, ONIVA01G07610, ONIVA01G07620, ONIVA01G07690, ONIVA01G07930, ONIVA01G08440, ONIVA01G08730, ONIVA01G08920, ONIVA01G08970, ONIVA01G09170, ONIVA01G09340, ONIVA01G09410, ONIVA01G09820, ONIVA01G10430, ONIVA01G10850, ONIVA01G11010, ONIVA01G11050, ONIVA01G11210, ONIVA01G11280, ONIVA01G11420, ONIVA01G11540, ONIVA01G11550,
ONIVA01G11750, ONIVA01G11780, ONIVA01G12410, ONIVA01G12450, ONIVA01G12500, ONIVA01G12610, ONIVA01G13220, ONIVA01G14140, ONIVA01G14250, ONIVA01G14990, ONIVA01G15000, ONIVA01G15010, ONIVA01G15130, ONIVA01G15260, ONIVA01G15900, ONIVA01G15970, ONIVA01G16450, ONIVA01G16540, ONIVA01G16900, ONIVA01G17470, ONIVA01G17810, ONIVA01G17980, ONIVA01G18030, ONIVA01G18060, ONIVA01G18180,
ONIVA01G18450, ONIVA01G18640, ONIVA01G18650, ONIVA01G18890, ONIVA01G19310, ONIVA01G19980, ONIVA01G20200, ONIVA01G20280, ONIVA01G20660, ONIVA01G21660, ONIVA01G21670, ONIVA01G21680, ONIVA01G22000, ONIVA01G22460, ONIVA01G22610, ONIVA01G22720, ONIVA01G22860, ONIVA01G23200, ONIVA01G23700, ONIVA01G24000, ONIVA01G24070, ONIVA01G24080, ONIVA01G24110, ONIVA01G24120, ONIVA01G24310,
ONIVA01G24610, ONIVA01G24790, ONIVA01G24930, ONIVA01G25350, ONIVA01G25660, ONIVA01G25770, ONIVA01G25980, ONIVA01G26140, ONIVA01G26500, ONIVA01G27100, ONIVA01G27620, ONIVA01G27760, ONIVA01G28440, ONIVA01G28540, ONIVA01G28780, ONIVA01G28870, ONIVA01G29110, ONIVA01G29270, ONIVA01G29790, ONIVA01G29870, ONIVA01G29880, ONIVA01G30070, ONIVA01G30260, ONIVA01G30350, ONIVA01G30580,
ONIVA01G30910, ONIVA01G31060, ONIVA01G31210, ONIVA01G31330, ONIVA01G31840, ONIVA01G31900, ONIVA01G32030, ONIVA01G32040, ONIVA01G32140, ONIVA01G32530, ONIVA01G32660, ONIVA01G32680, ONIVA01G32880, ONIVA01G32910, ONIVA01G33360, ONIVA01G33380, ONIVA01G33870, ONIVA01G34590, ONIVA01G34930, ONIVA01G35090, ONIVA01G36070, ONIVA01G36690, ONIVA01G36720, ONIVA01G37020, ONIVA01G37290,
ONIVA01G37320, ONIVA01G38520, ONIVA01G38570, ONIVA01G39020, ONIVA01G39150, ONIVA01G40310, ONIVA01G41070, ONIVA01G41360, ONIVA01G41380, ONIVA01G41640, ONIVA01G41860, ONIVA01G42040, ONIVA01G42160, ONIVA01G42270, ONIVA01G42350, ONIVA01G42710, ONIVA01G42720, ONIVA01G42770, ONIVA01G42790, ONIVA01G43140, ONIVA01G43170, ONIVA01G43490, ONIVA01G43520, ONIVA01G44000, ONIVA01G44210,
ONIVA01G44650, ONIVA01G44660, ONIVA01G45090, ONIVA01G45160, ONIVA01G45390, ONIVA01G45470, ONIVA01G45730, ONIVA01G46020, ONIVA01G46270, ONIVA01G46460, ONIVA01G46550, ONIVA01G46630, ONIVA01G47610, ONIVA01G47800, ONIVA01G48440, ONIVA01G48470, ONIVA01G49140, ONIVA01G50280, ONIVA01G50480, ONIVA01G50610, ONIVA01G50840, ONIVA01G50910, ONIVA01G51170, ONIVA01G51180, ONIVA01G51190,
ONIVA01G51490, ONIVA01G51620, ONIVA01G51960, ONIVA02G00340, ONIVA02G00810, ONIVA02G00820, ONIVA02G01550, ONIVA02G01820, ONIVA02G01920, ONIVA02G01950, ONIVA02G02140, ONIVA02G02620, ONIVA02G02690, ONIVA02G02920, ONIVA02G03050, ONIVA02G03620, ONIVA02G03630, ONIVA02G03650, ONIVA02G03830, ONIVA02G05060, ONIVA02G05510, ONIVA02G06140, ONIVA02G06520, ONIVA02G06610, ONIVA02G06840,
ONIVA02G06890, ONIVA02G08960, ONIVA02G09370, ONIVA02G09440, ONIVA02G09620, ONIVA02G10390, ONIVA02G10960, ONIVA02G11200, ONIVA02G11310, ONIVA02G11590, ONIVA02G11770, ONIVA02G11900, ONIVA02G12200, ONIVA02G12230, ONIVA02G12490, ONIVA02G12590, ONIVA02G12690, ONIVA02G13270, ONIVA02G14250, ONIVA02G14450, ONIVA02G15460, ONIVA02G16100, ONIVA02G16140, ONIVA02G16200, ONIVA02G16420,
ONIVA02G16460, ONIVA02G16720, ONIVA02G17280, ONIVA02G17350, ONIVA02G17590, ONIVA02G18100, ONIVA02G18690, ONIVA02G19000, ONIVA02G19120, ONIVA02G19270, ONIVA02G19970, ONIVA02G20370, ONIVA02G20380, ONIVA02G20570, ONIVA02G20940, ONIVA02G21010, ONIVA02G21020, ONIVA02G21100, ONIVA02G21130, ONIVA02G21340, ONIVA02G21370, ONIVA02G21490, ONIVA02G21620, ONIVA02G21690, ONIVA02G21700,
ONIVA02G22220, ONIVA02G22280, ONIVA02G22400, ONIVA02G22410, ONIVA02G22530, ONIVA02G23080, ONIVA02G23770, ONIVA02G23920, ONIVA02G24040, ONIVA02G24220, ONIVA02G24250, ONIVA02G25140, ONIVA02G25230, ONIVA02G25710, ONIVA02G25940, ONIVA02G26020, ONIVA02G26510, ONIVA02G26670, ONIVA02G26720, ONIVA02G26780, ONIVA02G27250, ONIVA02G27860, ONIVA02G28000, ONIVA02G28010, ONIVA02G28120,
ONIVA02G28130, ONIVA02G28470, ONIVA02G28540, ONIVA02G28740, ONIVA02G28760, ONIVA02G29410, ONIVA02G29470, ONIVA02G29480, ONIVA02G30250, ONIVA02G30640, ONIVA02G30780, ONIVA02G30980, ONIVA02G31310, ONIVA02G31420, ONIVA02G31490, ONIVA02G31580, ONIVA02G32000, ONIVA02G32090, ONIVA02G32220, ONIVA02G32250, ONIVA02G32530, ONIVA02G32570, ONIVA02G33020, ONIVA02G33970, ONIVA02G34090,
ONIVA02G34100, ONIVA02G34110, ONIVA02G34590, ONIVA02G34620, ONIVA02G35320, ONIVA02G36170, ONIVA02G36390, ONIVA02G36670, ONIVA02G36680, ONIVA02G37190, ONIVA02G37430, ONIVA02G37650, ONIVA02G37660, ONIVA02G38080, ONIVA02G38360, ONIVA02G38380, ONIVA02G38600, ONIVA02G39040, ONIVA02G39140, ONIVA02G39470, ONIVA02G39540, ONIVA02G39770, ONIVA02G40010, ONIVA02G40020, ONIVA02G40370,
ONIVA03G00330, ONIVA03G00450, ONIVA03G00770, ONIVA03G01040, ONIVA03G01340, ONIVA03G01500, ONIVA03G01580, ONIVA03G01890, ONIVA03G02320, ONIVA03G02950, ONIVA03G03200, ONIVA03G03620, ONIVA03G03920, ONIVA03G03930, ONIVA03G04110, ONIVA03G04340, ONIVA03G04570, ONIVA03G04590, ONIVA03G04670, ONIVA03G04830, ONIVA03G04910, ONIVA03G05320, ONIVA03G05440, ONIVA03G06150, ONIVA03G07040,
ONIVA03G07090, ONIVA03G07290, ONIVA03G07430, ONIVA03G07720, ONIVA03G07880, ONIVA03G07940, ONIVA03G09300, ONIVA03G09390, ONIVA03G09520, ONIVA03G09750, ONIVA03G10300, ONIVA03G10480, ONIVA03G10980, ONIVA03G11560, ONIVA03G11570, ONIVA03G11640, ONIVA03G11650, ONIVA03G11710, ONIVA03G11820, ONIVA03G12460, ONIVA03G12670, ONIVA03G12770, ONIVA03G13270, ONIVA03G13380, ONIVA03G13400,
ONIVA03G13670, ONIVA03G13860, ONIVA03G14030, ONIVA03G14150, ONIVA03G14590, ONIVA03G14600, ONIVA03G14630, ONIVA03G14850, ONIVA03G15190, ONIVA03G15750, ONIVA03G16010, ONIVA03G16110, ONIVA03G16980, ONIVA03G17120, ONIVA03G17340, ONIVA03G17630, ONIVA03G17690, ONIVA03G17780, ONIVA03G17880, ONIVA03G18560, ONIVA03G18580, ONIVA03G18650, ONIVA03G19320, ONIVA03G19330, ONIVA03G19370,
ONIVA03G20050, ONIVA03G20280, ONIVA03G20710, ONIVA03G20720, ONIVA03G20810, ONIVA03G21590, ONIVA03G22430, ONIVA03G22780, ONIVA03G22930, ONIVA03G23200, ONIVA03G23380, ONIVA03G23430, ONIVA03G23930, ONIVA03G24070, ONIVA03G25050, ONIVA03G25060, ONIVA03G25080, ONIVA03G25220, ONIVA03G25230, ONIVA03G25460, ONIVA03G25630, ONIVA03G25990, ONIVA03G26180, ONIVA03G26430, ONIVA03G27080,
ONIVA03G27240, ONIVA03G27270, ONIVA03G27300, ONIVA03G27310, ONIVA03G27680, ONIVA03G27720, ONIVA03G27990, ONIVA03G28190, ONIVA03G28380, ONIVA03G28550, ONIVA03G28750, ONIVA03G28780, ONIVA03G28790, ONIVA03G28830, ONIVA03G29090, ONIVA03G29200, ONIVA03G29330, ONIVA03G29560, ONIVA03G29570, ONIVA03G30060, ONIVA03G30190, ONIVA03G30390, ONIVA03G30450, ONIVA03G30470, ONIVA03G30630,
ONIVA03G30740, ONIVA03G30940, ONIVA03G31000, ONIVA03G31190, ONIVA03G31540, ONIVA03G31930, ONIVA03G32000, ONIVA03G32090, ONIVA03G32480, ONIVA03G32490, ONIVA03G33440, ONIVA03G33490, ONIVA03G33790, ONIVA03G33810, ONIVA03G33830, ONIVA03G34000, ONIVA03G34030, ONIVA03G34070, ONIVA03G34780, ONIVA03G35050, ONIVA03G35920, ONIVA03G36180, ONIVA03G36240, ONIVA03G36250, ONIVA03G37080,
ONIVA03G37350, ONIVA03G37380, ONIVA03G37570, ONIVA03G37680, ONIVA03G37740, ONIVA03G37980, ONIVA03G38320, ONIVA03G38690, ONIVA03G39020, ONIVA03G39200, ONIVA03G39260, ONIVA03G39310, ONIVA03G40460, ONIVA03G40550, ONIVA03G40560, ONIVA03G40580, ONIVA03G40590, ONIVA03G40600, ONIVA03G40930, ONIVA03G41250, ONIVA03G41450, ONIVA03G41530, ONIVA03G41560, ONIVA03G41630, ONIVA03G41720,
ONIVA03G41850, ONIVA03G42390, ONIVA03G43320, ONIVA03G43330, ONIVA03G43550, ONIVA03G43900, ONIVA04G00040, ONIVA04G00950, ONIVA04G01050, ONIVA04G01110, ONIVA04G01330, ONIVA04G01520, ONIVA04G02040, ONIVA04G02900, ONIVA04G03060, ONIVA04G03330, ONIVA04G03560, ONIVA04G03770, ONIVA04G03790, ONIVA04G04160, ONIVA04G04580, ONIVA04G05360, ONIVA04G05400, ONIVA04G05480, ONIVA04G05940,
ONIVA04G06130, ONIVA04G06160, ONIVA04G06170, ONIVA04G06190, ONIVA04G06680, ONIVA04G06870, ONIVA04G06930, ONIVA04G07030, ONIVA04G07150, ONIVA04G07510, ONIVA04G08160, ONIVA04G08240, ONIVA04G08450, ONIVA04G08620, ONIVA04G08720, ONIVA04G08880, ONIVA04G08890, ONIVA04G08950, ONIVA04G09720, ONIVA04G10080, ONIVA04G10330, ONIVA04G10470, ONIVA04G10800, ONIVA04G10810, ONIVA04G11070,
ONIVA04G11190, ONIVA04G11210, ONIVA04G11270, ONIVA04G11530, ONIVA04G11950, ONIVA04G12270, ONIVA04G12280, ONIVA04G12550, ONIVA04G12760, ONIVA04G13030, ONIVA04G13720, ONIVA04G14180, ONIVA04G14320, ONIVA04G14430, ONIVA04G14450, ONIVA04G14610, ONIVA04G14790, ONIVA04G15290, ONIVA04G15600, ONIVA04G15610, ONIVA04G15690, ONIVA04G15750, ONIVA04G15780, ONIVA04G16060, ONIVA04G16710,
ONIVA04G16720, ONIVA04G16730, ONIVA04G16780, ONIVA04G16880, ONIVA04G16900, ONIVA04G16910, ONIVA04G17080, ONIVA04G17470, ONIVA04G17500, ONIVA04G17540, ONIVA04G18030, ONIVA04G18190, ONIVA04G18210, ONIVA04G18300, ONIVA04G18660, ONIVA04G19090, ONIVA04G19300, ONIVA04G19380, ONIVA04G19520, ONIVA04G19720, ONIVA04G20090, ONIVA04G20100, ONIVA04G20190, ONIVA04G20240, ONIVA04G20250,
ONIVA04G20410, ONIVA04G20660, ONIVA04G20780, ONIVA04G20940, ONIVA04G21320, ONIVA04G21580, ONIVA04G21590, ONIVA04G21760, ONIVA04G21980, ONIVA04G21990, ONIVA04G22160, ONIVA04G22380, ONIVA04G22520, ONIVA04G22670, ONIVA04G22910, ONIVA04G23670, ONIVA04G23790, ONIVA04G23930, ONIVA04G24400, ONIVA04G24690, ONIVA04G25290, ONIVA04G25470, ONIVA04G25490, ONIVA04G25500, ONIVA04G26190,
ONIVA04G26490, ONIVA04G26570, ONIVA04G26750, ONIVA04G26760, ONIVA04G27270, ONIVA04G27550, ONIVA04G27560, ONIVA04G27870, ONIVA04G28010, ONIVA04G28020, ONIVA04G28260, ONIVA04G28330, ONIVA04G28480, ONIVA04G28590, ONIVA05G00750, ONIVA05G01040, ONIVA05G01260, ONIVA05G01500, ONIVA05G01950, ONIVA05G01980, ONIVA05G02140, ONIVA05G02420, ONIVA05G02440, ONIVA05G02710, ONIVA05G02870,
ONIVA05G03170, ONIVA05G03180, ONIVA05G03190, ONIVA05G03430, ONIVA05G03440, ONIVA05G03590, ONIVA05G04120, ONIVA05G04280, ONIVA05G04310, ONIVA05G04720, ONIVA05G04800, ONIVA05G04870, ONIVA05G05120, ONIVA05G05260, ONIVA05G05320, ONIVA05G05550, ONIVA05G05970, ONIVA05G06510, ONIVA05G06640, ONIVA05G06690, ONIVA05G07350, ONIVA05G07440, ONIVA05G07460, ONIVA05G07660, ONIVA05G07860,
ONIVA05G07980, ONIVA05G08330, ONIVA05G08450, ONIVA05G10040, ONIVA05G10290, ONIVA05G10720, ONIVA05G11940, ONIVA05G11960, ONIVA05G12550, ONIVA05G12570, ONIVA05G12650, ONIVA05G12750, ONIVA05G13050, ONIVA05G13060, ONIVA05G13070, ONIVA05G13270, ONIVA05G13330, ONIVA05G13720, ONIVA05G13990, ONIVA05G14350, ONIVA05G14370, ONIVA05G14400, ONIVA05G14510, ONIVA05G14960, ONIVA05G15410,
ONIVA05G15470, ONIVA05G15910, ONIVA05G16030, ONIVA05G16370, ONIVA05G16860, ONIVA05G17070, ONIVA05G17500, ONIVA05G17800, ONIVA05G17850, ONIVA05G17890, ONIVA05G18050, ONIVA05G18080, ONIVA05G18100, ONIVA05G18110, ONIVA05G18290, ONIVA05G19170, ONIVA05G19180, ONIVA05G19720, ONIVA05G19990, ONIVA05G20320, ONIVA05G20710, ONIVA05G20870, ONIVA05G20880, ONIVA05G20910, ONIVA05G21150,
ONIVA05G21660, ONIVA05G21770, ONIVA05G22000, ONIVA05G22340, ONIVA05G22450, ONIVA05G22830, ONIVA05G22850, ONIVA05G22900, ONIVA05G23160, ONIVA05G23210, ONIVA05G23260, ONIVA05G23620, ONIVA05G24020, ONIVA05G24280, ONIVA05G24390, ONIVA05G24650, ONIVA05G25260, ONIVA05G25320, ONIVA05G25330, ONIVA05G25460, ONIVA05G25890, ONIVA05G26300, ONIVA05G26340, ONIVA05G26660, ONIVA05G26810,
ONIVA05G27050, ONIVA05G27230, ONIVA05G27240, ONIVA05G27550, ONIVA05G27880, ONIVA05G27910, ONIVA05G28180, ONIVA05G28230, ONIVA05G28470, ONIVA05G28530, ONIVA05G28540, ONIVA05G28690, ONIVA05G28750, ONIVA05G28990, ONIVA05G29630, ONIVA05G29690, ONIVA05G29970, ONIVA05G29980, ONIVA05G30130, ONIVA06G00030, ONIVA06G00170, ONIVA06G00250, ONIVA06G00520, ONIVA06G00590, ONIVA06G00720,
ONIVA06G01380, ONIVA06G01500, ONIVA06G01670, ONIVA06G02190, ONIVA06G02230, ONIVA06G02410, ONIVA06G02760, ONIVA06G02850, ONIVA06G02870, ONIVA06G02880, ONIVA06G02920, ONIVA06G03010, ONIVA06G03120, ONIVA06G03460, ONIVA06G03530, ONIVA06G03570, ONIVA06G04170, ONIVA06G04550, ONIVA06G05490, ONIVA06G05840, ONIVA06G06530, ONIVA06G06670, ONIVA06G07040, ONIVA06G07170, ONIVA06G07230,
ONIVA06G07810, ONIVA06G07850, ONIVA06G08120, ONIVA06G08260, ONIVA06G08410, ONIVA06G08530, ONIVA06G08670, ONIVA06G09080, ONIVA06G09200, ONIVA06G09250, ONIVA06G09260, ONIVA06G09510, ONIVA06G10310, ONIVA06G10920, ONIVA06G11040, ONIVA06G11120, ONIVA06G11440, ONIVA06G11450, ONIVA06G11490, ONIVA06G11510, ONIVA06G11980, ONIVA06G12250, ONIVA06G12260, ONIVA06G12270, ONIVA06G12630,
ONIVA06G12800, ONIVA06G13270, ONIVA06G13430, ONIVA06G13770, ONIVA06G14090, ONIVA06G14740, ONIVA06G14910, ONIVA06G14960, ONIVA06G14980, ONIVA06G15180, ONIVA06G15280, ONIVA06G15310, ONIVA06G15320, ONIVA06G15390, ONIVA06G15410, ONIVA06G15570, ONIVA06G15870, ONIVA06G16630, ONIVA06G17320, ONIVA06G17410, ONIVA06G18320, ONIVA06G18570, ONIVA06G18620, ONIVA06G18750, ONIVA06G19000,
ONIVA06G19680, ONIVA06G20740, ONIVA06G20780, ONIVA06G21300, ONIVA06G21400, ONIVA06G21420, ONIVA06G21500, ONIVA06G21560, ONIVA06G22280, ONIVA06G22320, ONIVA06G22380, ONIVA06G22500, ONIVA06G23100, ONIVA06G23280, ONIVA06G23360, ONIVA06G23440, ONIVA06G23580, ONIVA06G23870, ONIVA06G23960, ONIVA06G24200, ONIVA06G24300, ONIVA06G24650, ONIVA06G24710, ONIVA06G25140, ONIVA06G25500,
ONIVA06G25680, ONIVA06G25830, ONIVA06G25990, ONIVA06G26210, ONIVA06G26820, ONIVA06G27240, ONIVA06G27450, ONIVA06G27530, ONIVA06G27540, ONIVA06G27550, ONIVA06G27570, ONIVA06G27670, ONIVA06G27860, ONIVA06G28000, ONIVA06G28090, ONIVA06G28130, ONIVA06G28140, ONIVA06G28180, ONIVA06G28390, ONIVA06G28480, ONIVA06G29690, ONIVA06G29800, ONIVA06G29990, ONIVA06G30430, ONIVA06G30560,
ONIVA06G30670, ONIVA06G30910, ONIVA06G30960, ONIVA06G31070, ONIVA07G00140, ONIVA07G00160, ONIVA07G00620, ONIVA07G00910, ONIVA07G00930, ONIVA07G01190, ONIVA07G01310, ONIVA07G01350, ONIVA07G01590, ONIVA07G02220, ONIVA07G02320, ONIVA07G02430, ONIVA07G02460, ONIVA07G02520, ONIVA07G02810, ONIVA07G02870, ONIVA07G03010, ONIVA07G03050, ONIVA07G03060, ONIVA07G03190, ONIVA07G03200,
ONIVA07G03340, ONIVA07G03550, ONIVA07G03560, ONIVA07G03970, ONIVA07G04390, ONIVA07G04600, ONIVA07G04610, ONIVA07G04810, ONIVA07G04940, ONIVA07G05290, ONIVA07G05400, ONIVA07G05410, ONIVA07G06150, ONIVA07G06400, ONIVA07G06500, ONIVA07G06510, ONIVA07G06690, ONIVA07G06710, ONIVA07G07020, ONIVA07G07070, ONIVA07G07180, ONIVA07G07330, ONIVA07G07590, ONIVA07G07830, ONIVA07G07850,
ONIVA07G08140, ONIVA07G08560, ONIVA07G08820, ONIVA07G09100, ONIVA07G09120, ONIVA07G09130, ONIVA07G09180, ONIVA07G09260, ONIVA07G09280, ONIVA07G09370, ONIVA07G09380, ONIVA07G09430, ONIVA07G09570, ONIVA07G09880, ONIVA07G10080, ONIVA07G10180, ONIVA07G10630, ONIVA07G10680, ONIVA07G11130, ONIVA07G11170, ONIVA07G11180, ONIVA07G11360, ONIVA07G11450, ONIVA07G11950, ONIVA07G12100,
ONIVA07G12480, ONIVA07G12560, ONIVA07G12570, ONIVA07G12590, ONIVA07G12650, ONIVA07G12820, ONIVA07G13210, ONIVA07G13850, ONIVA07G13960, ONIVA07G14400, ONIVA07G14920, ONIVA07G15430, ONIVA07G15860, ONIVA07G16060, ONIVA07G16070, ONIVA07G16680, ONIVA07G16850, ONIVA07G17160, ONIVA07G17210, ONIVA07G17860, ONIVA07G18050, ONIVA07G18100, ONIVA07G18190, ONIVA07G18230, ONIVA07G18460,
ONIVA07G18610, ONIVA07G19320, ONIVA07G19370, ONIVA07G19410, ONIVA07G19550, ONIVA07G19650, ONIVA07G19900, ONIVA07G19920, ONIVA07G20250, ONIVA07G20310, ONIVA07G20740, ONIVA07G20980, ONIVA07G21200, ONIVA07G21300, ONIVA07G22020, ONIVA07G22080, ONIVA07G22120, ONIVA07G22480, ONIVA07G22650, ONIVA07G22840, ONIVA07G22880, ONIVA07G22930, ONIVA07G23010, ONIVA07G23020, ONIVA07G23060,
ONIVA07G23170, ONIVA07G23840, ONIVA07G24020, ONIVA07G24090, ONIVA07G24240, ONIVA07G24340, ONIVA07G24870, ONIVA07G25360, ONIVA07G25620, ONIVA07G25750, ONIVA07G26000, ONIVA07G26100, ONIVA07G26460, ONIVA07G26470, ONIVA08G01320, ONIVA08G01360, ONIVA08G01370, ONIVA08G01540, ONIVA08G01650, ONIVA08G01820, ONIVA08G01840, ONIVA08G02510, ONIVA08G02870, ONIVA08G02950, ONIVA08G03000,
ONIVA08G03020, ONIVA08G03030, ONIVA08G03720, ONIVA08G03760, ONIVA08G04010, ONIVA08G04700, ONIVA08G05060, ONIVA08G05100, ONIVA08G05340, ONIVA08G05680, ONIVA08G06030, ONIVA08G06100, ONIVA08G06150, ONIVA08G06440, ONIVA08G06490, ONIVA08G06810, ONIVA08G07010, ONIVA08G07040, ONIVA08G07200, ONIVA08G07590, ONIVA08G07880, ONIVA08G07990, ONIVA08G08840, ONIVA08G09060, ONIVA08G09110,
ONIVA08G09370, ONIVA08G09480, ONIVA08G09490, ONIVA08G09530, ONIVA08G09550, ONIVA08G09950, ONIVA08G10000, ONIVA08G10210, ONIVA08G11180, ONIVA08G11430, ONIVA08G12020, ONIVA08G12030, ONIVA08G12070, ONIVA08G12080, ONIVA08G12180, ONIVA08G12820, ONIVA08G12890, ONIVA08G12900, ONIVA08G13690, ONIVA08G14320, ONIVA08G14340, ONIVA08G14390, ONIVA08G14540, ONIVA08G14730, ONIVA08G14970,
ONIVA08G15110, ONIVA08G15490, ONIVA08G15510, ONIVA08G15600, ONIVA08G15630, ONIVA08G15830, ONIVA08G16310, ONIVA08G16370, ONIVA08G16430, ONIVA08G16530, ONIVA08G16680, ONIVA08G17030, ONIVA08G17210, ONIVA08G17400, ONIVA08G17990, ONIVA08G18030, ONIVA08G18080, ONIVA08G18270, ONIVA08G18430, ONIVA08G18730, ONIVA08G18780, ONIVA08G19600, ONIVA08G19850, ONIVA08G19910, ONIVA08G20330,
ONIVA08G20340, ONIVA08G20840, ONIVA08G20880, ONIVA08G20960, ONIVA08G21130, ONIVA08G21330, ONIVA08G21490, ONIVA08G21500, ONIVA08G22230, ONIVA08G22240, ONIVA08G22560, ONIVA08G22630, ONIVA08G22970, ONIVA08G23110, ONIVA08G23450, ONIVA08G23690, ONIVA08G23710, ONIVA08G24040, ONIVA08G24340, ONIVA08G24400, ONIVA08G24550, ONIVA08G24790, ONIVA08G24810, ONIVA08G24870, ONIVA08G24950,
ONIVA08G25040, ONIVA08G25100, ONIVA08G25230, ONIVA08G25310, ONIVA08G25370, ONIVA08G25740, ONIVA08G25840, ONIVA08G25940, ONIVA08G26140, ONIVA08G26310, ONIVA08G26330, ONIVA08G26880, ONIVA09G00070, ONIVA09G00220, ONIVA09G00260, ONIVA09G00360, ONIVA09G00590, ONIVA09G00710, ONIVA09G00990, ONIVA09G01030, ONIVA09G01750, ONIVA09G01760, ONIVA09G01930, ONIVA09G02440, ONIVA09G02600,
ONIVA09G02720, ONIVA09G02840, ONIVA09G03140, ONIVA09G03690, ONIVA09G04250, ONIVA09G04430, ONIVA09G04790, ONIVA09G04910, ONIVA09G05060, ONIVA09G05170, ONIVA09G05290, ONIVA09G05560, ONIVA09G05580, ONIVA09G05590, ONIVA09G05840, ONIVA09G06380, ONIVA09G06400, ONIVA09G06500, ONIVA09G06990, ONIVA09G07010, ONIVA09G07270, ONIVA09G07880, ONIVA09G07980, ONIVA09G08500, ONIVA09G08630,
ONIVA09G09260, ONIVA09G09270, ONIVA09G09520, ONIVA09G10170, ONIVA09G10560, ONIVA09G10610, ONIVA09G10680, ONIVA09G10860, ONIVA09G11010, ONIVA09G11600, ONIVA09G11650, ONIVA09G11660, ONIVA09G11700, ONIVA09G11800, ONIVA09G11810, ONIVA09G11930, ONIVA09G12340, ONIVA09G12520, ONIVA09G12730, ONIVA09G13730, ONIVA09G13840, ONIVA09G13860, ONIVA09G14040, ONIVA09G14080, ONIVA09G14090,
ONIVA09G14310, ONIVA09G14360, ONIVA09G14680, ONIVA09G14880, ONIVA09G14890, ONIVA09G15040, ONIVA09G15090, ONIVA09G15370, ONIVA09G15760, ONIVA09G15900, ONIVA09G16050, ONIVA09G16100, ONIVA09G16340, ONIVA09G16430, ONIVA09G16600, ONIVA09G17070, ONIVA09G17280, ONIVA09G17580, ONIVA09G17990, ONIVA09G18270, ONIVA09G18330, ONIVA09G18660, ONIVA09G18670, ONIVA09G19010, ONIVA09G19080,
ONIVA09G19100, ONIVA09G19110, ONIVA09G19160, ONIVA09G19360, ONIVA09G19390, ONIVA09G19680, ONIVA09G20010, ONIVA09G20030, ONIVA09G20050, ONIVA09G20140, ONIVA09G20250, ONIVA09G20320, ONIVA09G20410, ONIVA09G20790, ONIVA09G20820, ONIVA09G20930, ONIVA10G00120, ONIVA10G00180, ONIVA10G00300, ONIVA10G00900, ONIVA10G01260, ONIVA10G01920, ONIVA10G01970, ONIVA10G01980, ONIVA10G02210,
ONIVA10G02230, ONIVA10G02580, ONIVA10G02920, ONIVA10G03560, ONIVA10G03840, ONIVA10G04670, ONIVA10G05550, ONIVA10G05570, ONIVA10G05790, ONIVA10G05800, ONIVA10G05810, ONIVA10G05900, ONIVA10G06140, ONIVA10G06610, ONIVA10G06930, ONIVA10G07040, ONIVA10G07270, ONIVA10G07330, ONIVA10G07540, ONIVA10G07970, ONIVA10G08230, ONIVA10G08800, ONIVA10G08930, ONIVA10G09000, ONIVA10G09220,
ONIVA10G09410, ONIVA10G09460, ONIVA10G09650, ONIVA10G09710, ONIVA10G09750, ONIVA10G09860, ONIVA10G10610, ONIVA10G10630, ONIVA10G11440, ONIVA10G11570, ONIVA10G11600, ONIVA10G11950, ONIVA10G12000, ONIVA10G12180, ONIVA10G12370, ONIVA10G12470, ONIVA10G12480, ONIVA10G12910, ONIVA10G13000, ONIVA10G13720, ONIVA10G14200, ONIVA10G14330, ONIVA10G14480, ONIVA10G14710, ONIVA10G15320,
ONIVA10G15700, ONIVA10G16330, ONIVA10G16380, ONIVA10G16800, ONIVA10G16850, ONIVA10G16980, ONIVA10G17100, ONIVA10G17470, ONIVA10G17580, ONIVA10G17760, ONIVA10G18150, ONIVA10G18770, ONIVA10G18810, ONIVA10G18820, ONIVA10G18880, ONIVA10G19190, ONIVA10G19220, ONIVA10G19460, ONIVA10G19610, ONIVA10G19630, ONIVA10G19640, ONIVA10G19860, ONIVA10G19870, ONIVA10G20220, ONIVA10G20380,
ONIVA10G20410, ONIVA10G20550, ONIVA10G20570, ONIVA10G20840, ONIVA10G20950, ONIVA10G20960, ONIVA10G21060, ONIVA10G21070, ONIVA10G21170, ONIVA10G21310, ONIVA10G21430, ONIVA10G21590, ONIVA10G21600, ONIVA10G21630, ONIVA10G21710, ONIVA10G21720, ONIVA10G21800, ONIVA10G21940, ONIVA11G00160, ONIVA11G00270, ONIVA11G00320, ONIVA11G00420, ONIVA11G00460, ONIVA11G00470, ONIVA11G00480,
ONIVA11G00750, ONIVA11G01050, ONIVA11G01410, ONIVA11G01490, ONIVA11G01690, ONIVA11G02220, ONIVA11G02590, ONIVA11G02600, ONIVA11G02780, ONIVA11G02880, ONIVA11G02970, ONIVA11G03140, ONIVA11G03150, ONIVA11G03280, ONIVA11G03470, ONIVA11G03610, ONIVA11G03700, ONIVA11G03720, ONIVA11G03880, ONIVA11G03960, ONIVA11G03980, ONIVA11G04260, ONIVA11G04350, ONIVA11G04460, ONIVA11G04720,
ONIVA11G04980, ONIVA11G05100, ONIVA11G05610, ONIVA11G05640, ONIVA11G06280, ONIVA11G07660, ONIVA11G08030, ONIVA11G08040, ONIVA11G08300, ONIVA11G09470, ONIVA11G09620, ONIVA11G09630, ONIVA11G10400, ONIVA11G10480, ONIVA11G10580, ONIVA11G10610, ONIVA11G10620, ONIVA11G11610, ONIVA11G11790, ONIVA11G11800, ONIVA11G12220, ONIVA11G12240, ONIVA11G12340, ONIVA11G12560, ONIVA11G12740,
ONIVA11G12920, ONIVA11G13000, ONIVA11G13140, ONIVA11G13560, ONIVA11G14060, ONIVA11G14230, ONIVA11G14260, ONIVA11G14450, ONIVA11G14660, ONIVA11G14680, ONIVA11G14760, ONIVA11G14960, ONIVA11G15080, ONIVA11G15690, ONIVA11G15800, ONIVA11G16010, ONIVA11G16060, ONIVA11G16400, ONIVA11G16580, ONIVA11G16910, ONIVA11G16990, ONIVA11G17380, ONIVA11G17850, ONIVA11G17980, ONIVA11G18300,
ONIVA11G18570, ONIVA11G18620, ONIVA11G18630, ONIVA11G18670, ONIVA11G18800, ONIVA11G18820, ONIVA11G18880, ONIVA11G19120, ONIVA11G19130, ONIVA11G20050, ONIVA11G20320, ONIVA11G20470, ONIVA11G21360, ONIVA11G21380, ONIVA11G22200, ONIVA11G22630, ONIVA11G23110, ONIVA11G23160, ONIVA12G00240, ONIVA12G00280, ONIVA12G00350, ONIVA12G00990, ONIVA12G01380, ONIVA12G01510, ONIVA12G01670,
ONIVA12G01950, ONIVA12G02250, ONIVA12G02260, ONIVA12G02370, ONIVA12G02380, ONIVA12G03150, ONIVA12G03170, ONIVA12G03220, ONIVA12G03660, ONIVA12G04320, ONIVA12G04330, ONIVA12G04370, ONIVA12G04610, ONIVA12G05240, ONIVA12G05610, ONIVA12G05700, ONIVA12G05810, ONIVA12G06170, ONIVA12G06340, ONIVA12G06460, ONIVA12G06470, ONIVA12G06480, ONIVA12G06620, ONIVA12G06740, ONIVA12G07610,
ONIVA12G08120, ONIVA12G08220, ONIVA12G08600, ONIVA12G09380, ONIVA12G09850, ONIVA12G09900, ONIVA12G09910, ONIVA12G10130, ONIVA12G10260, ONIVA12G10620, ONIVA12G10690, ONIVA12G10780, ONIVA12G11250, ONIVA12G11410, ONIVA12G11490, ONIVA12G11570, ONIVA12G11800, ONIVA12G12600, ONIVA12G12770, ONIVA12G13340, ONIVA12G13510, ONIVA12G13580, ONIVA12G13690, ONIVA12G13700, ONIVA12G14320,
ONIVA12G14330, ONIVA12G14450, ONIVA12G14660, ONIVA12G14670, ONIVA12G14800, ONIVA12G15060, ONIVA12G15120, ONIVA12G15320, ONIVA12G15420, ONIVA12G15430, ONIVA12G15540, ONIVA12G15600, ONIVA12G15670, ONIVA12G16100, ONIVA12G16800, ONIVA12G16960, ONIVA12G17010, ONIVA12G17320, ONIVA12G17360, ONIVA12G17550, ONIVA12G17680, ONIVA12G17720, ONIVA12G17830, ONIVA12G17880, ONIVA12G18140,
ONIVA12G18490, ONIVA12G18510
